A KEGG organism pathway
Organism: Paenibacillus woosongensis (Prokaryotes > Bacteria > Bacilli > Paenibacillus)
The steps and any description are KEGG's general ones. This genome's genes are matched to them by orthology.

[Reactions]
* 3-Oxo-OPC8-CoA => OPC6-CoA. OPC6-CoA + Acetyl-CoA <=> CoA + 3-Oxo-OPC8-CoA (R07891, EC 2.3.1.16). Catalysed by acetyl-CoA acyltransferase: QNH46_11840.
* 3-Oxo-OPC6-CoA => OPC4-CoA. OPC4-CoA + Acetyl-CoA <=> CoA + 3-Oxo-OPC6-CoA (R07895, EC 2.3.1.16). Catalysed by acetyl-CoA acyltransferase: QNH46_11840.
* 3-Oxo-OPC4-CoA => (+)-7-Isojasmonic acid CoA. (+)-7-Isojasmonic acid CoA + Acetyl-CoA <=> CoA + 3-Oxo-OPC4-CoA (R07899, EC 2.3.1.16). Catalysed by acetyl-CoA acyltransferase: QNH46_11840.

Name of this pathway: alpha-Linolenic acid metabolism - Paenibacillus woosongensis
KEGG pathway pwn00592
Class: Metabolism > Lipid metabolism
